Organism: Kushneria marisflavi. Proteins placed by automatic annotation (unreviewed entries).

Sub-pathway: UDP-alpha-D-glucuronate from UDP-alpha-D-glucose
Step 1 of 1: UDP-glucose 6-dehydrogenase (EC 1.1.1.22). Genes: B9H00_10110 (A0A240UQR1)
  UDP-alpha-D-glucose + 2 NAD(+) + H2O = UDP-alpha-D-glucuronate + 2 NADH + 3 H(+) [RHEA:23596]

Pathway: UDP-alpha-D-glucuronate biosynthesis (nucleotide-sugar biosynthesis) in Kushneria marisflavi.
